A KEGG organism pathway
Organism: Sciurus carolinensis (gray squirrel) (Eukaryotes > Animals > Mammals > Rodents)
The steps and any description are KEGG's general ones. This genome's genes are matched to them by orthology.

Reaction sequence 1
(1) Acetyl-[acyl-carrier protein] + Malonyl-[acyl-carrier protein] => Acetoacetyl-[acp]. Acetyl-[acyl-carrier protein] + Malonyl-[acyl-carrier protein] <=> Acetoacetyl-[acp] + CO2 + Acyl-carrier protein (R04355, EC 2.3.1.179, 2.3.1.85). Catalysed by fatty acid synthase, animal type: Fasn (124979686); 3-oxoacyl-[acyl-carrier-protein] synthase II: Oxsm (124968810).
(2) Acetoacetyl-[acp] <=> (3R)-3-Hydroxybutanoyl-[acyl-carrier protein]. (3R)-3-Hydroxybutanoyl-[acyl-carrier protein] + NADP+ <=> Acetoacetyl-[acp] + NADPH + H+ (R04533, EC 2.3.1.85, 1.1.1.-). Catalysed by fatty acid synthase, animal type: Fasn; carbonyl reductase 4 / 3-oxoacyl-[acyl-carrier protein] reductase beta subunit: 124972022, Cbr4 (124983502).
(3) (3R)-3-Hydroxybutanoyl-[acyl-carrier protein] <=> But-2-enoyl-[acyl-carrier protein]. (3R)-3-Hydroxybutanoyl-[acyl-carrier protein] <=> But-2-enoyl-[acyl-carrier protein] + H2O (R04428, EC 2.3.1.85). Catalysed by fatty acid synthase, animal type: Fasn.
(4) But-2-enoyl-[acyl-carrier protein] <=> Butyryl-[acp]. Butyryl-[acp] + NADP+ <=> But-2-enoyl-[acyl-carrier protein] + NADPH + H+ (R04430, EC 2.3.1.85, 1.3.1.-). Catalysed by fatty acid synthase, animal type: Fasn; mitochondrial enoyl-[acyl-carrier protein] reductase / trans-2-enoyl-CoA reductase: Mecr (124967197).
(5) Butyryl-[acp] + Malonyl-[acyl-carrier protein] => 3-Oxohexanoyl-[acp]. Butyryl-[acp] + Malonyl-[acyl-carrier protein] <=> 3-Oxohexanoyl-[acp] + CO2 + Acyl-carrier protein (R04952, EC 2.3.1.179, 2.3.1.85). Catalysed by fatty acid synthase, animal type: Fasn; 3-oxoacyl-[acyl-carrier-protein] synthase II: Oxsm.
(6) 3-Oxohexanoyl-[acp] <=> (3R)-3-Hydroxyhexanoyl-[acyl-carrier protein]. (3R)-3-Hydroxyhexanoyl-[acyl-carrier protein] + NADP+ <=> 3-Oxohexanoyl-[acp] + NADPH + H+ (R04953, EC 2.3.1.85, 1.1.1.-). Catalysed by fatty acid synthase, animal type: Fasn; carbonyl reductase 4 / 3-oxoacyl-[acyl-carrier protein] reductase beta subunit: 124972022, Cbr4.
(7) (3R)-3-Hydroxyhexanoyl-[acyl-carrier protein] <=> trans-Hex-2-enoyl-[acp]. (3R)-3-Hydroxyhexanoyl-[acyl-carrier protein] <=> trans-Hex-2-enoyl-[acp] + H2O (R04954, EC 2.3.1.85). Catalysed by fatty acid synthase, animal type: Fasn.
(8) trans-Hex-2-enoyl-[acp] <=> Hexanoyl-[acp]. Hexanoyl-[acp] + NADP+ <=> trans-Hex-2-enoyl-[acp] + NADPH + H+ (R04956, EC 2.3.1.85, 1.3.1.-). Catalysed by fatty acid synthase, animal type: Fasn; mitochondrial enoyl-[acyl-carrier protein] reductase / trans-2-enoyl-CoA reductase: Mecr.
(9) Hexanoyl-[acp] + Malonyl-[acyl-carrier protein] => 3-Oxooctanoyl-[acp]. Hexanoyl-[acp] + Malonyl-[acyl-carrier protein] <=> 3-Oxooctanoyl-[acp] + CO2 + Acyl-carrier protein (R04957, EC 2.3.1.179, 2.3.1.85). Catalysed by fatty acid synthase, animal type: Fasn; 3-oxoacyl-[acyl-carrier-protein] synthase II: Oxsm.
(10) 3-Oxooctanoyl-[acp] <=> (3R)-3-Hydroxyoctanoyl-[acyl-carrier protein]. (3R)-3-Hydroxyoctanoyl-[acyl-carrier protein] + NADP+ <=> 3-Oxooctanoyl-[acp] + NADPH + H+ (R04536, EC 2.3.1.85, 1.1.1.-). Catalysed by fatty acid synthase, animal type: Fasn; carbonyl reductase 4 / 3-oxoacyl-[acyl-carrier protein] reductase beta subunit: 124972022, Cbr4.
(11) (3R)-3-Hydroxyoctanoyl-[acyl-carrier protein] <=> trans-Oct-2-enoyl-[acp]. (3R)-3-Hydroxyoctanoyl-[acyl-carrier protein] <=> trans-Oct-2-enoyl-[acp] + H2O (R04537, EC 2.3.1.85). Catalysed by fatty acid synthase, animal type: Fasn.
(12) trans-Oct-2-enoyl-[acp] <=> Octanoyl-[acp]. Octanoyl-[acp] + NADP+ <=> trans-Oct-2-enoyl-[acp] + NADPH + H+ (R04959, EC 2.3.1.85, 1.3.1.-). Catalysed by fatty acid synthase, animal type: Fasn; mitochondrial enoyl-[acyl-carrier protein] reductase / trans-2-enoyl-CoA reductase: Mecr.
(13) Octanoyl-[acp] + Malonyl-[acyl-carrier protein] => 3-Oxodecanoyl-[acp]. Octanoyl-[acp] + Malonyl-[acyl-carrier protein] <=> 3-Oxodecanoyl-[acp] + CO2 + Acyl-carrier protein (R04960, EC 2.3.1.179, 2.3.1.85). Catalysed by fatty acid synthase, animal type: Fasn; 3-oxoacyl-[acyl-carrier-protein] synthase II: Oxsm.
(14) 3-Oxodecanoyl-[acp] <=> (3R)-3-Hydroxydecanoyl-[acyl-carrier protein]. (3R)-3-Hydroxydecanoyl-[acyl-carrier protein] + NADP+ <=> 3-Oxodecanoyl-[acp] + NADPH (R04534, EC 2.3.1.85, 1.1.1.-). Catalysed by fatty acid synthase, animal type: Fasn; carbonyl reductase 4 / 3-oxoacyl-[acyl-carrier protein] reductase beta subunit: 124972022, Cbr4.
(15) (3R)-3-Hydroxydecanoyl-[acyl-carrier protein] <=> trans-Dec-2-enoyl-[acp]. (3R)-3-Hydroxydecanoyl-[acyl-carrier protein] <=> trans-Dec-2-enoyl-[acp] + H2O (R04535, EC 2.3.1.85). Catalysed by fatty acid synthase, animal type: Fasn.
(16) trans-Dec-2-enoyl-[acp] <=> Decanoyl-[acp]. Decanoyl-[acp] + NADP+ <=> trans-Dec-2-enoyl-[acp] + NADPH + H+ (R04962, EC 2.3.1.85, 1.3.1.-). Catalysed by fatty acid synthase, animal type: Fasn; mitochondrial enoyl-[acyl-carrier protein] reductase / trans-2-enoyl-CoA reductase: Mecr.
(17) Decanoyl-[acp] + Malonyl-[acyl-carrier protein] => 3-Oxododecanoyl-[acp]. Decanoyl-[acp] + Malonyl-[acyl-carrier protein] <=> 3-Oxododecanoyl-[acp] + CO2 + Acyl-carrier protein (R04963, EC 2.3.1.179, 2.3.1.85). Catalysed by fatty acid synthase, animal type: Fasn; 3-oxoacyl-[acyl-carrier-protein] synthase II: Oxsm.
(18) 3-Oxododecanoyl-[acp] <=> (3R)-3-Hydroxydodecanoyl-[acyl-carrier protein]. (3R)-3-Hydroxydodecanoyl-[acyl-carrier protein] + NADP+ <=> 3-Oxododecanoyl-[acp] + NADPH + H+ (R04964, EC 2.3.1.85, 1.1.1.-). Catalysed by fatty acid synthase, animal type: Fasn; carbonyl reductase 4 / 3-oxoacyl-[acyl-carrier protein] reductase beta subunit: 124972022, Cbr4.
(19) (3R)-3-Hydroxydodecanoyl-[acyl-carrier protein] <=> trans-Dodec-2-enoyl-[acp]. (3R)-3-Hydroxydodecanoyl-[acyl-carrier protein] <=> trans-Dodec-2-enoyl-[acp] + H2O (R04965, EC 2.3.1.85). Catalysed by fatty acid synthase, animal type: Fasn.
(20) trans-Dodec-2-enoyl-[acp] <=> Dodecanoyl-[acyl-carrier protein]. Dodecanoyl-[acyl-carrier protein] + NADP+ <=> trans-Dodec-2-enoyl-[acp] + NADPH + H+ (R04725, EC 2.3.1.85, 1.3.1.-). Catalysed by fatty acid synthase, animal type: Fasn; mitochondrial enoyl-[acyl-carrier protein] reductase / trans-2-enoyl-CoA reductase: Mecr.
(21) Dodecanoyl-[acyl-carrier protein] + Malonyl-[acyl-carrier protein] => 3-Oxotetradecanoyl-[acp]. Dodecanoyl-[acyl-carrier protein] + Malonyl-[acyl-carrier protein] <=> 3-Oxotetradecanoyl-[acp] + CO2 + Acyl-carrier protein (R04726, EC 2.3.1.179, 2.3.1.85). Catalysed by fatty acid synthase, animal type: Fasn; 3-oxoacyl-[acyl-carrier-protein] synthase II: Oxsm.
(22) 3-Oxotetradecanoyl-[acp] <=> (3R)-3-Hydroxytetradecanoyl-[acyl-carrier protein]. (3R)-3-Hydroxytetradecanoyl-[acyl-carrier protein] + NADP+ <=> 3-Oxotetradecanoyl-[acp] + NADPH + H+ (R04566, EC 2.3.1.85, 1.1.1.-). Catalysed by fatty acid synthase, animal type: Fasn; carbonyl reductase 4 / 3-oxoacyl-[acyl-carrier protein] reductase beta subunit: 124972022, Cbr4.
(23) (3R)-3-Hydroxytetradecanoyl-[acyl-carrier protein] <=> trans-Tetradec-2-enoyl-[acp]. (3R)-3-Hydroxytetradecanoyl-[acyl-carrier protein] <=> trans-Tetradec-2-enoyl-[acp] + H2O (R04568, EC 2.3.1.85). Catalysed by fatty acid synthase, animal type: Fasn.
(24) trans-Tetradec-2-enoyl-[acp] <=> Tetradecanoyl-[acp]. Tetradecanoyl-[acp] + NADP+ <=> trans-Tetradec-2-enoyl-[acp] + NADPH + H+ (R04967, EC 2.3.1.85, 1.3.1.-). Catalysed by fatty acid synthase, animal type: Fasn; mitochondrial enoyl-[acyl-carrier protein] reductase / trans-2-enoyl-CoA reductase: Mecr.
(25) Tetradecanoyl-[acp] + Malonyl-[acyl-carrier protein] => 3-Oxohexadecanoyl-[acp]. Tetradecanoyl-[acp] + Malonyl-[acyl-carrier protein] <=> 3-Oxohexadecanoyl-[acp] + CO2 + Acyl-carrier protein (R04968, EC 2.3.1.179, 2.3.1.85). Catalysed by fatty acid synthase, animal type: Fasn; 3-oxoacyl-[acyl-carrier-protein] synthase II: Oxsm.
(26) 3-Oxohexadecanoyl-[acp] <=> (3R)-3-Hydroxypalmitoyl-[acyl-carrier protein]. (3R)-3-Hydroxypalmitoyl-[acyl-carrier protein] + NADP+ <=> 3-Oxohexadecanoyl-[acp] + NADPH + H+ (R04543, EC 2.3.1.85, 1.1.1.-). Catalysed by fatty acid synthase, animal type: Fasn; carbonyl reductase 4 / 3-oxoacyl-[acyl-carrier protein] reductase beta subunit: 124972022, Cbr4.
(27) (3R)-3-Hydroxypalmitoyl-[acyl-carrier protein] <=> trans-Hexadec-2-enoyl-[acp]. (3R)-3-Hydroxypalmitoyl-[acyl-carrier protein] <=> trans-Hexadec-2-enoyl-[acp] + H2O (R04544, EC 2.3.1.85). Catalysed by fatty acid synthase, animal type: Fasn.
(28) trans-Hexadec-2-enoyl-[acp] <=> Hexadecanoyl-[acp]. Hexadecanoyl-[acp] + NADP+ <=> trans-Hexadec-2-enoyl-[acp] + NADPH + H+ (R04970, EC 2.3.1.85, 1.3.1.-). Catalysed by fatty acid synthase, animal type: Fasn; mitochondrial enoyl-[acyl-carrier protein] reductase / trans-2-enoyl-CoA reductase: Mecr.

Reaction sequence 2
(1) Acetyl-CoA <=> Malonyl-CoA. ATP + Acetyl-CoA + HCO3- <=> ADP + Orthophosphate + Malonyl-CoA (R00742, EC 6.4.1.2). Catalysed by acetyl-CoA carboxylase / biotin carboxylase 2: Acacb (124990202); acetyl-CoA carboxylase / biotin carboxylase 1: Acaca (124980304).
(2) Malonyl-CoA => Malonyl-[acyl-carrier protein]. Malonyl-CoA + Acyl-carrier protein <=> CoA + Malonyl-[acyl-carrier protein] (R01626, EC 2.3.1.39, 2.3.1.85). Catalysed by [acyl-carrier-protein] S-malonyltransferase: Mcat (124983555); fatty acid synthase, animal type: Fasn.
(3) From the substrate of step 1: Acetyl-CoA => Acetyl-[acyl-carrier protein]. Acetyl-CoA + Acyl-carrier protein <=> CoA + Acetyl-[acyl-carrier protein] (R01624, EC 2.3.1.85). Catalysed by fatty acid synthase, animal type: Fasn.
(4) Acetyl-[acyl-carrier protein] + Malonyl-[acyl-carrier protein] => Acetoacetyl-[acp]. Reaction R04355 (Fasn, Oxsm), as in step 1 of reaction sequence 1.

Further reactions
- Hexadecanoic acid => Palmitoyl-CoA. ATP + Hexadecanoic acid + CoA <=> AMP + Palmitoyl-CoA + Diphosphate (R01280, EC 6.2.1.3). Catalysed by long-chain-fatty-acid---CoA ligase: Acsl4 (124972059), Acsl3 (124979847), Acsl1 (124982371), Acsl5 (124984668), Acsl6 (124986745); long-chain-fatty-acid---CoA ligase: 124968770, 124968970, Acsbg1 (124977692).
- Acyl-[acyl-carrier protein] + Malonyl-[acyl-carrier protein] => 3-Oxoacyl-[acyl-carrier protein]. Acyl-[acyl-carrier protein] + Malonyl-[acyl-carrier protein] <=> 3-Oxoacyl-[acyl-carrier protein] + CO2 + Acyl-carrier protein (R02768, EC 2.3.1.179). Catalysed by 3-oxoacyl-[acyl-carrier-protein] synthase II: Oxsm.
- 3-Oxoacyl-[acyl-carrier protein] <=> (3R)-3-Hydroxyacyl-[acyl-carrier protein]. (3R)-3-Hydroxyacyl-[acyl-carrier protein] + NADP+ <=> 3-Oxoacyl-[acyl-carrier protein] + NADPH + H+ (R02767, EC 1.1.1.-). Catalysed by carbonyl reductase 4 / 3-oxoacyl-[acyl-carrier protein] reductase beta subunit: 124972022, Cbr4.
- trans-2,3-Dehydroacyl-[acyl-carrier protein] <=> Acyl-[acyl-carrier protein]. Acyl-[acyl-carrier protein] + NADP+ <=> trans-2,3-Dehydroacyl-[acyl-carrier protein] + NADPH + H+ (R01404, EC 1.3.1.-). Catalysed by fatty acid synthase, animal type: Fasn; mitochondrial enoyl-[acyl-carrier protein] reductase / trans-2-enoyl-CoA reductase: Mecr.
- Hexadecanoyl-[acp] + Malonyl-[acyl-carrier protein] => 3-Oxostearoyl-[acp]. Hexadecanoyl-[acp] + Malonyl-[acyl-carrier protein] <=> 3-Oxostearoyl-[acp] + Acyl-carrier protein + CO2 (R07762, EC 2.3.1.179). Catalysed by 3-oxoacyl-[acyl-carrier-protein] synthase II: Oxsm.
- Octanoyl-[acp] => Octanoic acid. Octanoyl-[acp] + H2O <=> Acyl-carrier protein + Octanoic acid (R08157, EC 3.1.2.21). Catalysed by medium-chain acyl-[acyl-carrier-protein] hydrolase: Olah (124962152).
- Decanoyl-[acp] => Decanoic acid. Decanoyl-[acp] + H2O <=> Acyl-carrier protein + Decanoic acid (R08158, EC 3.1.2.21). Catalysed by medium-chain acyl-[acyl-carrier-protein] hydrolase: Olah.
- Dodecanoyl-[acyl-carrier protein] => Dodecanoic acid. Dodecanoyl-[acyl-carrier protein] + H2O <=> Acyl-carrier protein + Dodecanoic acid (R04014, EC 3.1.2.21). Catalysed by medium-chain acyl-[acyl-carrier-protein] hydrolase: Olah.
- Tetradecanoyl-[acp] => Tetradecanoic acid. Tetradecanoyl-[acp] + H2O <=> Acyl-carrier protein + Tetradecanoic acid (R08159, EC 3.1.2.14). Catalysed by fatty acid synthase, animal type: Fasn.
- Hexadecanoyl-[acp] => Hexadecanoic acid. Hexadecanoyl-[acp] + H2O <=> Acyl-carrier protein + Hexadecanoic acid (R01706, EC 2.3.1.85). Catalysed by fatty acid synthase, animal type: Fasn.
- Malonyl-CoA + Acetyl-CoA => Long-chain fatty acid. Acetyl-CoA + n Malonyl-CoA + 2n NADPH + 2n H+ <=> Long-chain fatty acid + n CO2 + 2n NADP+ + (n+1) CoA + n H2O (R05188, EC 2.3.1.85). Catalysed by fatty acid synthase, animal type: Fasn.
- Long-chain fatty acid => Long-chain acyl-CoA. ATP + Long-chain fatty acid + CoA <=> AMP + Diphosphate + Long-chain acyl-CoA (R00390, EC 6.2.1.3). Catalysed by long-chain-fatty-acid---CoA ligase: Acsl4, Acsl3, Acsl1, Acsl5, Acsl6; long-chain-fatty-acid---CoA ligase: 124968770, 124968970, Acsbg1.
- Malonate => Malonyl-CoA. ATP + Malonate + CoA <=> AMP + Diphosphate + Malonyl-CoA (R12300, EC 6.2.1.76, 6.2.1.-). Catalysed by malonyl-CoA/methylmalonyl-CoA synthetase: Acsf3 (124967288).
- Long-chain acyl-[acyl-carrier protein] => Long-chain fatty acid. Long-chain acyl-[acyl-carrier protein] + H2O <=> Acyl-carrier protein + Long-chain fatty acid (R12329, EC 3.1.2.21). Catalysed by medium-chain acyl-[acyl-carrier-protein] hydrolase: Olah.

Other genes on the map
- Hsd17b8 (124988825): estradiol 17-beta-dehydrogenase 8 [K13370; EC 1.1.1.62, 1.1.1.239]

Compounds on the reference map, across all species
Acetyl-CoA; Malonyl-CoA; Palmitoyl-CoA; Acyl-[acyl-carrier protein]; Acyl-carrier protein; Hexadecanoic acid; Malonate; Long-chain fatty acid; 3-Oxoacyl-[acyl-carrier protein]; trans-2,3-Dehydroacyl-[acyl-carrier protein]; (9Z)-Octadecenoic acid; Oleoyl-[acyl-carrier protein]; Malonyl-[acyl-carrier protein]; (3R)-3-Hydroxyacyl-[acyl-carrier protein]; Octadecanoic acid; Decanoic acid; Dodecanoic acid; Long-chain acyl-CoA; Acetyl-[acyl-carrier protein]; Octadecanoyl-[acyl-carrier protein]; cis-Dec-3-enoyl-[acp]; But-2-enoyl-[acyl-carrier protein]; (3R)-3-Hydroxybutanoyl-[acyl-carrier protein]; (3R)-3-Hydroxydecanoyl-[acyl-carrier protein]; (3R)-3-Hydroxyoctanoyl-[acyl-carrier protein]; (3R)-3-Hydroxypalmitoyl-[acyl-carrier protein]; (3R)-3-Hydroxytetradecanoyl-[acyl-carrier protein]; Dodecanoyl-[acyl-carrier protein]; Acetoacetyl-[acp]; Butyryl-[acp]; 3-Oxohexanoyl-[acp]; (3R)-3-Hydroxyhexanoyl-[acyl-carrier protein]; trans-Hex-2-enoyl-[acp]; Hexanoyl-[acp]; 3-Oxooctanoyl-[acp]; trans-Oct-2-enoyl-[acp]; Octanoyl-[acp]; 3-Oxodecanoyl-[acp]; trans-Dec-2-enoyl-[acp]; Decanoyl-[acp]; 3-Oxododecanoyl-[acp]; (3R)-3-Hydroxydodecanoyl-[acyl-carrier protein]; trans-Dodec-2-enoyl-[acp]; 3-Oxotetradecanoyl-[acp]; trans-Tetradec-2-enoyl-[acp]; Tetradecanoyl-[acp]; 3-Oxohexadecanoyl-[acp]; trans-Hexadec-2-enoyl-[acp]; Hexadecanoyl-[acp]; Octanoic acid; Tetradecanoic acid; (9Z)-Hexadecenoic acid; 3-Oxostearoyl-[acp]; (3R)-3-Hydroxyoctadecanoyl-[acyl-carrier protein]; (2E)-Octadecenoyl-[acp]; Hexadecenoyl-[acyl-carrier protein]; Long-chain acyl-[acyl-carrier protein]; n-7 Unsaturated acyl-[acyl-carrier protein]

The pathway described above: Fatty acid biosynthesis - Sciurus carolinensis (gray squirrel)
KEGG pathway ncar00061
Class: Metabolism > Lipid metabolism

Modules complete in this genome
- beta-Oxidation, acyl-CoA synthesis (M00086)
- Fatty acid biosynthesis, initiation (M00082)
- Fatty acid biosynthesis, elongation (M00083)

Related pathways
- Citrate cycle (TCA cycle); Fatty acid elongation; Fatty acid degradation; beta-Alanine metabolism; Glycerolipid metabolism; Glycerophospholipid metabolism; Pyruvate metabolism; Lipoic acid metabolism
